Organism: Zea mays
Source: MapMan bin assignment (PLAZA 5.0) (part 2 of 2)

Transcriptional regulation, continued:
LOC109943494 LOC103636459 LOC103639781 LOC100193195 LOC100382660 LOC103654627 LOC100502401 LOC100382839 LOC103635802 LOC100101546 LOC541757 LOC103654176 LOC103641669 LOC109943041 LOC100273351 LOC100286032 LOC100285509 LOC100273243 LOC542440 LOC100281107 LOC100502241 Zm00001eb288900 LOC100501609 LOC100282117 LOC103626617
LOC103635903 LOC103635017 Zm00001eb142040 LOC103633577 LOC103636022 LOC100192634 LOC100273901 LOC100275712 LOC100280765 LOC100191233 LOC103653667 LOC100285217 LOC103647110 LOC100284495 LOC100191534 LOC103650062 LOC103630747 Zm00001eb074110 Zm00001eb107950 LOC103640776 LOC100217306 LOC100037826 LOC103646132 LOC103642019 LOC100285388
Zm00001eb112130 LOC100279468 LOC103649797 LOC103643272 LOC100193306 LOC103627461 LOC100272654 LOC542040 LOC103646035 Zm00001eb081760 LOC103646101 LOC109943557 LOC100501207 LOC101027107 Zm00001eb355870 LOC100217281 LOC100304401 LOC100275623 LOC103641750 LOC100286038 LOC100284599 LOC103647446 LOC100279570 LOC100383685 LOC103647016
LOC100280487 LOC103640762 LOC107275231 LOC542257 Zm00001eb091630 LOC100192709 LOC103635866 LOC100272620 LOC100281572 LOC100273183 LOC100383982 LOC100273875 LOC103638807 LOC103642166 LOC103626765 Zm00001eb424680 LOC100281147 LOC100192457 LOC103634602 LOC107403159 LOC100216639 LOC103651063 LOC100502185 LOC100279237 LOC100501856
LOC100280342 LOC103636999 LOC103638811 LOC103626027 LOC100192091 LOC103626448 ub2 LOC100382812 LOC100502458 LOC100279599 Zm00001eb389000 LOC100279888 LOC103630630 LOC103634603 LOC103651407 LOC100272994 Zm00001eb025590 LOC100281452 LOC103632719 LOC103648324 LOC100283213 Zm00001eb126550 LOC100274169 LOC100383089 LOC100384698
LOC100285642 LOC103654051 Zm00001eb181780 LOC100274484 LOC103629990 LOC109942996 LOC109942419 Zm00001eb266930 LOC100273264 LOC542032 LOC100286318 LOC100193150 LOC100286379 LOC100280828 LOC100281423 LOC100284359 Zm00001eb399720 ZHD10 Zm00001eb185180 LOC100125642 LOC100281601 LOC100279912 LOC103636451 LOC100193013 LOC109939905
LOC100284034 LOC100384270 Zm00001eb318920 LOC103633580 LOC100281018 LOC100502392 LOC541693 Zm00001eb052620 LOC109941795 LOC103625960 Zm00001eb440730 LOC100284538 LOC100194000 Zm00001eb429640 Zm00001eb031020 LOC100101537 LOC103643621 LOC103626859 LOC542020 LOC100274943 LOC100279217 LOC103643139 LOC103633213 LOC103636411 Zm00001eb067940
LOC100193200 LOC103627878 LOC100284693 Zm00001eb128770 LOC100501702 LOC100283649 LOC103630819 LOC100194004 LOC542188 LOC103649526 LOC103654746 LOC100279405 LOC100285530 LOC100272454 LOC103634871 LOC100274089 LOC100273501 LOC103653417 LOC103629599 Zm00001eb002010 LOC100191206 LOC100383835 LOC100384463 LOC100285939 WRKY91
LOC100283747 LOC100280710 LOC103629448 LOC100284341 LOC103653477 LOC103644185 LOC103627501 LOC100275478 LOC100272931 LOC103626605 LOC100279979 LOC103637942 sbp18 LOC103628663 LOC100383819 LOC100276272 LOC103628665 LOC103654461 EREB135 LOC118473386 LOC100383774 Zm00001eb079630 LOC103646273 LOC103635602 LOC100191641
LOC100192557 LOC542536 Zm00001eb259760 LOC103631157 GATA30 LOC100285212 LOC103647555 Zm00001eb303670 LOC100383445 LOC100279487 LOC103630272 LOC103651062 LOC103652793 LOC103625824 LOC100284412 LOC100280318 LOC103638885 LOC103630663 LOC100381402 LOC100502511 LOC100193094 LOC100193638 LOC103631852 LOC100281850 Zm00001eb204200
LOC100217109 LOC109943013 LOC100191897 LOC542244 LOC100275788 LOC541729 Zm00001eb428390 LOC100282769 LOC100382893 LOC100285811 LOC103646038 Zm00001eb368850 LOC542199 LOC100281072 LOC100281611 Zm00001eb337360 LOC103640745 LOC732777 LOC100273299 Zm00001eb423480 LOC103637652 LOC103629660 LOC103638892 Zm00001eb058040 LOC100285135
Zm00001eb025330 LOC103636228 Zm00001eb067360 LOC103641851 LOC118473584 LOC100284596 LOC103632725 LOC103650824 LOC103632119 LOC103654188 LOC103641360 LOC100283728 LOC100277907 LOC103628054 LOC103651061 LOC542033 LOC100193930 LOC100192481 LOC103654892 LOC100274485 LOC100283344 LOC103638007 LOC100283876 LOC100857065 LOC103644400
LOC115072892 LOC100193142 LOC103639337 Zm00001eb398990 LOC100274028 LOC100272993 LOC109943943 LOC100274098 LOC100279449 LOC542756 Zm00001eb077830 LOC100277732 LOC100281548 LOC100191342 LOC100381958 LOC100192994 LOC103636160 LOC100272976 LOC100283423 LOC103655274 Zm00001eb402580 LOC103641333 Zm00001eb226880 LOC100383396 LOC100281519
LOC100284980 LOC100281885 LOC100279550 LOC103646361 LOC100216587 LOC103641374 Zm00001eb424880 Zm00001eb236210 LOC542193 LOC103642988 LOC100217300 LOC100101512 LOC100274393 LOC103644608 LOC100194182 LOC100191211 LOC100283946 LOC100281665 LOC542523 LOC100280927 Zm00001eb251890 LOC100280930 LOC100382234 LOC100192736 LOC103650799
Zm00001eb341440 LOC100381416 LOC103642409 LOC100272451 LOC100381701 AGL36 LOC100284133 LOC100191728 LOC100282764 LOC100191777 LOC100283103 LOC103643875 LOC100381506 LOC542498 LOC100273696 Zm00001eb305050 Zm00001eb266920 sbp23 LOC100384256 LOC542138 Zm00001eb143780 LOC109944588 LOC100285155 LOC100274036 Zm00001eb119980
Zm00001eb441490 LOC100283646 LOC100282696 LOC100381651 LOC100285460 LOC100273197 LOC541743 Zm00001eb237320 LOC109941997 LOC100284306 LOC103625927 LOC100502221 LOC103636556 LOC100279931 LOC541747 LOC100193057 LOC103637806 LOC103640404 LOC100384237 LOC103628879 LOC100284851 LOC100282719 LOC103625861 LOC103629850 LOC100280929
LOC100284557 LOC103649851 LOC100282443 LOC100272945 LOC103647769 Zm00001eb340740 LOC100192715 Zm00001eb413650 LOC542375 LOC103635646 LOC100282571 LOC100285734 LOC103647532 LOC100284716 LOC100216705 LOC100191782 Zm00001eb414160 LOC103627725 LOC100382671 LOC100279070 LOC100384122 LOC542019 LOC100281278 LOC103645487 LOC100286016
LOC100282175 LOC103646885 LOC103643128 LOC100502408 LOC100280076 LOC100282732 LOC100285846 EREB46 LOC100194394 LOC100193428 Zm00001eb417690 LOC103649651 LOC100279263 LOC100282111 LOC100147737 Zm00001eb148370 LOC103641911 LOC732805 LOC100280097 LOC100279595 LOC103638017 LOC103634592 LOC107228384 LOC100193615 Zm00001eb320740
LOC100286334 Zm00001eb234180 LOC103639531 LOC103646542 LOC103626388 LOC100281671 LOC103651123 LOC100384387 Zm00001eb202300 LOC100275449 LOC100192816 LOC100279540 LOC103648225 LOC100277279 LOC100216971 LOC100285651 LOC103644933 LOC103644661 LOC100382689 LOC103630134 LOC100383937 LOC100382453 LOC100193160 LOC100285532 LOC100280136
LOC100273838 Zm00001eb286420 LOC103642210 LOC100284323 LOC103630727 LOC100384230 LOC103638452 LOC542506 LOC100383453 LOC100276114 LOC100275474 LOC100193481 LOC103634873 LOC100283313 LOC103630646 LOC103637985 LOC103632938 LOC100502477 LOC103647540 LOC103636641 Zm00001eb024760 LOC103635354 LOC103629377 LOC100217237 LOC100384328
LOC100280248 LOC100285966 LOC100278991 Zm00001eb035850 LOC103634816 LOC100273310 LOC100384575 LOC103647776 LOC100217048 LOC100281151 Zm00001eb090090 LOC100286364 LOC100857062 LOC100272675 LOC100284532 Zm00001eb292470 LOC100193531 LOC103626389 Zm00001eb123480 LOC103627669 LOC100272524 LOC103636607 LOC103630735 LOC110467540 LOC103636156
LOC100857064 LOC100275354 LOC100216751 LOC100280340 LOC100285286 LOC103653810 LOC103641861 LOC103636549 LOC103637538 LOC100274454 OFP4 LOC100192650 LOC100193064 LOC103628959 Zm00001eb173760 LOC606458 LOC100274567 LOC542041 LOC103630411 LOC100283060 LOC103647152 LOC103649554 LOC100382573 LOC100279192 LOC100279625
Zm00001eb397040 LOC103643278 LOC103634103 LOC100274230 LOC103627702 LOC103636675 LOC100284420 LOC100286001 LOC103638691 LOC103641945 Zm00001eb271190 LOC100281091 LOC103651087 LOC542528 LOC103645995 LOC100285677 LOC100282182 LOC100278959 LOC100283192 LOC100216906 LOC103647477 LOC103642141 LOC100383356 LOC100281283 LOC100193434
LOC100272663 LOC100283174 LOC100217078 Zm00001eb035590 Zm00001eb180760 Zm00001eb220890 LOC103645267 LOC100125645 LOC100502480 LOC100284631 Zm00001eb015000 LOC100277445 LOC100273363 LOC100277082 LOC103649841 Zm00001eb225340 LOC100193610 LOC100281558 LOC542035 LOC100192020 LOC100279793 LOC100194048 Zm00001eb265490 LOC100279460 LOC103644329
LOC100283277 LOC103653654 LOC103638353 LOC100284738 LOC100381462 LOC100217167 LOC103626673 LOC103654617 LOC100502330 LOC100281729 LOC118476899 LOC109944572 LOC103632129 LOC100286105 LOC103645821 LOC100194377 LOC100284552 LOC103627811 LOC103653247 LOC100501842 LOC100501773 LOC100285488 LOC100383238 LOC100125644 Zm00001eb236190
LOC100283530 LOC103630738 LOC542131 LOC103652236 LOC100274522 LOC100284942 LOC103632739 LOC100279751 Zm00001eb063930 LOC100272415 LOC100192517 LOC103653037 Zm00001eb276120 LOC109940795 LOC100273859 LOC103653847 LOC542098 LOC100193330 Zm00001eb074810 LOC103644188 LOC732760 not1 LOC100280247 LOC103654440 LOC103647515
LOC100272581 LOC118476897 Zm00001eb038910 LOC100193780 MADS57 Zm00001eb140680 LOC103646404 Zm00001eb199110 LOC100274466 LOC103629531 ms23 LOC100285360 Zm00001eb102950 sbp2 LOC100280987 Zm00001eb249080 LOC103648466 LOC100382344 LOC100281341 PAPS1_0 LOC100282078 LOC100285800 LOC103635063 LOC100384725 LOC103649832
LOC100281247 LOC100282475 LOC100281765 LOC100193329 LOC541985 LOC100191869 LOC103635941 LOC100502166 LOC100279334 LOC100283151 LOC100285428 LOC100280998 LOC103629886 LOC542043 LOC100280543 sbp9 ub3 LOC103636015 LOC100272342 LOC100384181 LOC100273616 LOC542668 LOC100191937 LOC100274117 LOC100382779
LOC103642400 LOC114108589 LOC100286109 LOC103646103 sbp3 Zm00001eb082700 LOC100277167 LOC100191903 LOC103636453 LOC103643913 LOC100279481 LOC100285537 NAC100_7 LOC100279834 LOC100279738 LOC100280552 Zm00001eb305480 LOC100383331 LOC100192609 Zm00001eb163850 LOC100280525 LOC103646088 LOC103652912 LOC100273866 LOC103642111
LOC103653493 Zm00001eb403770 LOC103630069 LOC542468 OBF1 LOC100277302 LOC100382583 LOC100384380 LOC100193143 LOC100193050 Zm00001eb240050 LOC100271892 LOC118476620 Zm00001eb238570 LOC103651455 LOC103647153 LOC100280846 LOC103654380 LOC100282019 LOC100284512 LOC103635637 LOC103650833 Zm00001eb266450 PBF Zm00001eb311880
LOC103641601 LOC100383571 LOC100276787 LOC100280601 LOC100216848 LOC100192921 LOC107648850 LOC100415939 LOC100191216 LOC103633146 LOC100502174 LOC103647648 LOC100284425 LOC100282724 LOC100284698 LOC100272726 LOC100191589 LOC100501624 Zm00001eb020650 LOC103653048 GRAS14 LOC103644713 LOC100283460 LOC100502222 LOC100273260
LOC103632136 Zm00001eb114940 LOC100285002 LOC103641439 LOC100283926 LOC103637404 LOC100194365 LOC103646272 LOC542097 LOC542128 LOC103636430 LOC100383534 LOC100285491 LOC100383168 Zm00001eb122320 LOC109944872 LOC100282924 LOC100193779 LOC100275733 LOC542466 LOC100191685 Zm00001eb041650 LOC109944035 LOC103650883 LOC100383117
LOC100280171 LOC100283050 LOC100285077 LOC100278531 LOC100384222 LOC103641401 LOC115072893 LOC103631075 LOC100501888 LOC103641503 LOC103646413 Zm00001eb178020 LOC100501975 LOC100284979 LOC100283112 LOC103651236 LOC103635643 LOC100275992 LOC100275291 LOC542051 LOC100280103 LOC100279528 LOC100275168 LOC103627477 Zm00001eb005990
EREBP1_2 LOC103636510 LOC100216895 LOC100281636 LOC103633756 Zm00001eb378010 MYBR76 LOC103646005 LOC100216717 Zm00001eb395110 LOC103636099 LOC100282192 LOC103653860 LOC103636034 LOC100286179 LOC100381413 LOC100286123 LOC100284435 LOC103636741 LOC100193187 LOC103635341 LOC100284462 LOC100284201 LOC103639485 LOC103635944
LOC100101549 LOC100283510 LOC100280812 LOC100272660 LOC100272272 LOC100285547 LOC103632001 LOC100191172 LOC541755 LOC100501299 LOC103630791 LOC100382127 LOC103634024 Zm00001eb123760 LOC100192914 LOC100192643 LOC103629882 LOC100274468 LOC100286012 LOC103633112 LOC100274144 LOC103633075 LOC100101510 LOC100038320 LOC100272717
LOC100383226 LOC103639392 LOC103654950 LOC100279257 LOC100281784 LOC100502252 LOC103654015 LOC103635840 LOC100276393 LOC103645865 LOC100281843 LOC103627679 Zm00001eb349310 LOC100274099 LOC100384229 LOC109943776 LOC100285303 LOC100286307 LOC541753 LOC103648024 LOC100279420 ZFP10_2 LOC100283296 LOC100192961 LOC100281942
LOC107275227 LOC103635561 Zm00001eb386360 LOC100272616 LOC541730 LOC100279818 LOC100384069 LOC103635409 Zm00001eb275080 LOC541761 LOC103643630 LOC541684 LOC103635357 LOC100274340 LOC100193815 LOC103626415 LOC100275160 LOC103647828 LOC100191993 Zm00001eb312310 Zm00001eb422620 LOC103626469 LOC100284857 LOC100282994 LOC100272246
LOC100282121 Zm00001eb278090 LOC100278335 LOC103631026 LOC103644410 Os03g0301500 LOC100101548 LOC100282608 LOC100273194 Zm00001eb440440 LOC103644180 LOC103627503 LOC103647799 Zm00001eb197170 Zm00001eb171370 LOC103627031 LOC100384542 Zm00001eb273350 LOC100384098 LOC103631611 LOC103627512 LOC100273444 Zm00001eb076630 LOC100304362 LOC100285782
LOC100501241 LOC100281370 LOC103646136 LOC100217135 LOC103630174 LOC100217221 LOC103635024 LOC100278142 LOC100217274 LOC103635873 LOC103633124 LOC542493 Zm00001eb036340 LOC103653602 LOC100383759 LOC542080 LOC541732 LOC100216738 LOC100284670 LOC100192007 Zm00001eb284130 LOC103626387 LOC103632626 LOC103643223 LOC100194340
LOC100283605 LOC100277696 LOC103628975 LOC100273110 LOC109939235 LOC100383186 LOC107546771 LOC100275086 LOC103643169 LOC732764 Zm00001eb282580 LOC100127511 LOC103636850 Zm00001eb132590 LOC103635988 LOC100194380 LOC100285687 Zm00001eb441670 Zm00001eb286160 LOC109939245 LOC103651761 LOC103637851 LOC100383414 LOC100277808 LOC100285058
LOC100383874 Zm00001eb393210 LOC100216682 LOC103647756 LOC111589233 LOC109941521 LOC100273483 LOC100384360 LOC103633471 LOC100274148 Zm00001eb347830 LOC100286254 LOC100277627 LOC118476993 LOC541799 LOC100273887 LOC732843 LOC100502517 Zm00001eb051750 Zm00001eb368860 LOC103643728 LOC103634967 LOC100193697 LOC111043195 LOC103630470
LOC100273108 LOC100281948 Zm00001eb424050 LOC100281144 LOC100381874 LOC100278938 LOC100274330 LOC103636541 LOC100277655 LOC100273049 LOC100285549 LOC103630259 LOC100283670 LOC100282471 LOC100272929 LOC103646418 GRAS68 LOC103627833 LOC103640681 LOC103641806 LOC103638616 LOC100304421 LOC542326 LOC100382023 LOC103642827
LOC542109 LOC100193179 LOC100275319 Zm00001eb315950 LOC103641355 LOC100283860 LOC100282280 LOC100191556 LOC103641941 Zm00001eb133290 LOC103636279 Zm00001eb278780 LOC100384664 LOC103634934 LOC100216936 LOC100194027 LOC542700 Zm00001eb002350 LOC100283016 LOC100274571 Zm00001eb429620 GRAS43 Zm00001eb400950 Zm00001eb292980 LOC100280246
LOC103635399 Zm00001eb019640 LOC100191923 LOC109944078 Zm00001eb355310 LOC103641134 LOC103627147 LOC100285149 Zm00001eb383710 LOC100382174 LOC542038 LOC100281492 LOC103640034 LOC103639007 LOC100502357 LOC100194336 LOC103645621 LOC109944235 LOC100273733 Zm00001eb256600 LOC100281327 LOC100272452 LOC103627330 LOC100384320 LOC103639011
LOC100282305 Zm00001eb280490 Zm00001eb028880 LOC100286298 LOC103626052 LOC100284941 LOC100272853 LOC103654139 Zm00001eb216950 LOC103638592 LOC100170665 LOC100277272 LOC103641765 LOC541694 LOC103647485 LOC100125643 LOC103649504 Zm00001eb134030 LOC541764 LOC100283068 LOC100280953 LOC103649622 LOC103634916 LOC103643204 Zm00001eb254560
LOC541758 LOC100285594 LOC100273773 Zm00001eb111030 LOC100283491 LOC103631833 LOC100274252 Zm00001eb289170 Zm00001eb110200 LOC542407 LOC103647925 LOC100192968 LOC103635377 LOC103627644 LOC100382374 LOC100857063 LOC100284408 LOC103650622 LOC100502402 LOC103654780 LOC100283578 LOC100276485 LOC100037791 LOC541957 LOC103651382
LOC100384045 LOC100278132 Zm00001eb013590 LOC103647918 LOC103651471 LOC100276694 LOC103647499 LOC103641978 LOC100279301 LOC103638584 Zm00001eb438880 LOC103630521 LOC100285996 LOC100384496 LOC103638172 LOC541734 LOC103626417 LOC100284189 LOC109941477 LOC100217129 LOC103636189 LOC100191677 LOC100272511 LOC100286290 LOC103650960
LOC100193765 LOC100282894 Zm00001eb401610 LOC103639380 LOC103632382 LOC103651344 LOC100193071 LOC100285825 LOC107161152 LOC103640657 LOC100384253 LOC103636044 LOC107457600 LOC542045 LOC103625762 LOC103652667 LOC103637691 LOC103650745 LOC100381682 LOC100280553 LOC103629639 LOC100193888 LOC111274020 LOC100273654 LOC100384828
LOC103639349 LOC100284833 LOC100281267 LOC100502366 LOC100285282 LOC103632734 Zm00001eb334310 LOC100285681 LOC100381450 EREB154 Zm00001eb181490 LOC100382800 LOC100281895 LOC100276996 Zm00001eb002370 LOC100192578 LOC542129 LOC118473534 LOC100280260 LOC103630561 LOC103631862 LOC103653936 LOC100272799 Zm00001eb299280 LOC109943658
LOC100383907 LOC100101544 LOC103646221 LOC100382654 LOC100216775 Zm00001eb197430 Zm00001eb428860 LOC103637976 LOC103626248 LOC100284616 LOC100382863 LOC103628667 LOC100282313 Zm00001eb177600 LOC107275238 Zm00001eb038010 LOC103647483 LOC100281874 LOC103642277 LOC103650973 LOC103633348 LOC100274967 LOC103641154 LOC541731 ra2
LOC103649908 LOC103626984 LOC100281398 LOC109944008 LOC103634535 LOC103636447 LOC103643271 LOC103627057 LOC100285612 Zm00001eb287060 LOC100282022 LOC100282136 LOC100279784 LOC100284459 LOC103643707 LOC100283565 LOC100193098 LOC103630963 LOC100216872 LOC100193486 LOC103626446 LOC100285049 LOC100285247 LOC100383070 Zm00001eb108210
LOC103653781 LOC542406 LOC103653470 LOC103639076 LOC103631701 LOC103653304 LOC103634995 LOC100274570 LOC100281108 LOC100285276 Zm00001eb386350 Zm00001eb156960 LOC103641907 LOC100275184 sbp27 LOC103627054 Zm00001eb075640 LOC100193301 LOC100384655 LOC100272551 LOC100284737 LOC100192069 LOC100273972 LOC100127531 LOC103640716
LOC100286126 Zm00001eb392980 LOC103647057 LOC103638651 LOC100281914 Zm00001eb383020 LOC103632755 LOC100282922 LOC103639589 Zm00001eb286720 LOC103654474 LOC103651369 rtcs LOC100280196 bZIP45 LOC100286301 LOC100382484 LOC100501242 LOC100281447 Zm00001eb248380 LOC100281430 LOC107275244 LOC103649650 LOC100285819 sbp19
LOC103649730 LOC100273963 LOC100279632 LOC103627680 LOC542309 LOC100272406 LOC103645799 Zm00001eb216040 LOC103638799 LOC100383464 LOC103651189 LOC103633171 LOC103633754 Zm00001eb208910 LOC100192929 LOC100501507 LOC103635319 LOC103647154 Zm00001eb196010 LOC103629948 LOC100283014 LOC100286171 LOC100278484 LOC541960 LOC103640206
LOC100273092 LOC100284582 LOC100282492 LOC100384116 LOC100280366 LOC100279868 LOC103637666 LOC100284920 LOC103650992 LOC542009 Zm00001eb110290 LOC100502315 LOC100193167 LOC103638645 LOC100279596 LOC100191716 LOC118477057 LOC100272474 LOC100192567 LOC109945560 LOC100280582 LOC103628259 Zm00001eb386850 LOC100278144 LOC103630377
LOC541639 LOC103640770 Zm00001eb074770 LOC100285465 Zm00001eb196000 LOC103645710 LOC100383382 LOC100381576 LOC732739 LOC606435 LOC100273916 LOC103638849

Organelle machinery (68):
Zm00001eb435270 LOC103644366 Zm00001eb437260 LOC100276908 LOC100273894 LOC541716 LOC100276194 LOC100281154 LOC100281184 Zm00001eb409070 LOC100191160 LOC118472968 LOC103652434 LOC100276635 Zm00001eb318790 LOC103643502 LOC100275546 LOC100273953 Zm00001eb029930 LOC103627747 LOC100383193 LOC100279410 LOC103633614 LOC100284988 LOC100194019
LOC541691 LOC100284682 LOC118473252 LOC541692 LOC100285943 LOC100272501 LOC100279611 Zm00001eb379400 LOC103630810 LOC542081 LOC100286156 LOC541775 LOC100382312 LOC100273331 LOC100278908 LOC541717 LOC100278261 LOC100275501 Zm00001eb003380 LOC100383444 LOC100193389 LOC541646 LOC100284609 LOC100285792 rpoC2
MURE LOC118471948 LOC542484 LOC103635234 LOC541776 Zm00001eb255020 LOC100277516 LOC100285805 LOC100281476 LOC100217134 LOC100283286 LOC103627865 Zm00001eb262730 LOC100282002 Zm00001eb049650 Zm00001eb050040 LOC100279779 Zm00001eb435480

MapMan bin: RNA biosynthesis
Identifier: 15
Child terms with annotated genes: RNA biosynthesis > DNA-dependent RNA polymerase (Pol) complexes (38); RNA biosynthesis > RNA polymerase I-dependent transcription (10); RNA biosynthesis > RNA polymerase II-dependent transcription (211); RNA biosynthesis > RNA polymerase III-dependent transcription (53); RNA biosynthesis > transcriptional regulation (2412); RNA biosynthesis > organelle machinery (68)
